Protein glycosylation in Acanthisitta chloris

Class: Protein modification. Proteins placed by automatic annotation (unreviewed entries).

Member: dolichyldiphosphatase (EC 3.6.1.43). Genes: N310_12824 (A0A091N0G2)
  a di-trans,poly-cis-dolichyl diphosphate + H2O = a di-trans,poly-cis-dolichyl phosphate + phosphate + H(+) [RHEA:14385]
Member: N-acetylgalactosaminide beta-1,3-galactosyltransferase (EC 2.4.1.122). Genes: N310_11078 (A0A091NIB5)
  an N-acetyl-alpha-D-galactosaminyl derivative + UDP-alpha-D-galactose = a beta-D-galactosyl-(1->3)-N-acetyl-alpha-D-galactosaminyl derivative + UDP + H(+) [RHEA:15621]
Member: alpha-1,6-mannosyl-glycoprotein 6-beta-N-acetylglucosaminyltransferase (EC 2.4.1.155). Genes: N310_06527 (A0A091N059)
  N(4)-{beta-D-GlcNAc-(1->2)-[beta-D-GlcNAc-(1->4)]-alpha-D-Man-(1->3)-[beta-D-GlcNAc-(1->2)-alpha-D-Man-(1->6)]-beta-D-Man-(1->4)-beta-D-GlcNAc-(1->4)-beta-D-GlcNAc}-L-asparaginyl-[protein] + UDP-N-acetyl-alpha-D-glucosamine = N(4)-{beta-D-GlcNAc-(1->2)-[beta-D-GlcNAc-(1->4)]-alpha-D-Man-(1->3)-[beta-D-GlcNAc-(1->2)-[beta-D-GlcNAc-(1->6)]-alpha-D-Man-(1->6)]-beta-D-Man-(1->4)-beta-D-GlcNAc-(1->4)-beta-D-GlcNAc}-L-asparaginyl-[protein] + UDP + H(+) [RHEA:16921]
Member: N-acetyllactosamine synthase (EC 2.4.1.90). Genes: N310_00990 (A0A091MBZ0), N310_07861 (A0A091MQP6)
  N-acetyl-D-glucosamine + UDP-alpha-D-galactose = beta-D-galactosyl-(1->4)-N-acetyl-D-glucosamine + UDP + H(+) [RHEA:17745]
Member: dolichyl-phosphate beta-D-mannosyltransferase (EC 2.4.1.83). Genes: N310_04490 (A0A091N231)
  a di-trans,poly-cis-dolichyl phosphate + GDP-alpha-D-mannose = a di-trans,poly-cis-dolichyl beta-D-mannosyl phosphate + GDP [RHEA:21184]
Member: dolichyl-diphosphooligosaccharide--protein glycotransferase (EC 2.4.99.18). Genes: N310_02039 (A0A091MMW0), N310_12201 (A0A091N5X1)
  a di-trans,poly-cis-dolichyl diphosphooligosaccharide + L-asparaginyl-[protein] = N(4)-(oligosaccharide-(1->4)-N-acetyl-beta-D-glucosaminyl-(1->4)-N-acetyl-beta-D-glucosaminyl)-L-asparaginyl-[protein] + a di-trans,poly-cis-dolichyl diphosphate + H(+) [RHEA:22980]
Member: galactosylgalactosylxylosylprotein 3-beta-glucuronosyltransferase (EC 2.4.1.135). Genes: N310_11639 (A0A091MKY4), N310_01494 (A0A091MPV7), N310_03947 (A0A091N6N1)
  3-O-(beta-D-galactosyl-(1->3)-beta-D-galactosyl-(1->4)-beta-D-xylosyl)-L-seryl-[protein] + UDP-alpha-D-glucuronate = 3-O-(beta-D-GlcA-(1->3)-beta-D-Gal-(1->3)-beta-D-Gal-(1->4)-beta-D-Xyl)-L-seryl-[protein] + UDP + H(+) [RHEA:24168]
Member: GDP-Man:Man2GlcNAc2-PP-dolichol alpha-1,6-mannosyltransferase (EC 2.4.1.257); GDP-Man:Man1GlcNAc2-PP-dolichol alpha-1,3-mannosyltransferase (EC 2.4.1.132). Genes: N310_06674 (A0A091MHQ7)
  an alpha-D-Man-(1->3)-beta-D-Man-(1->4)-beta-D-GlcNAc-(1->4)-alpha-D-GlcNAc-diphospho-di-trans,poly-cis-dolichol + GDP-alpha-D-mannose = an alpha-D-Man-(1->3)-[alpha-D-Man-(1->6)]-beta-D-Man-(1->4)-beta-D-GlcNAc-(1->4)-alpha-D-GlcNAc-diphospho-di-trans,poly-cis-dolichol + GDP + H(+) [RHEA:29519]
  a beta-D-Man-(1->4)-beta-D-GlcNAc-(1->4)-alpha-D-GlcNAc-diphospho-di-trans,poly-cis-dolichol + GDP-alpha-D-mannose = an alpha-D-Man-(1->3)-beta-D-Man-(1->4)-beta-D-GlcNAc-(1->4)-alpha-D-GlcNAc-diphospho-di-trans,poly-cis-dolichol + GDP + H(+) [RHEA:29515]
Member: dolichyl-P-Man:Man5GlcNAc2-PP-dolichol alpha-1,3-mannosyltransferase (EC 2.4.1.258). Genes: N310_06425 (A0A091N877)
  an alpha-D-Man-(1->2)-alpha-D-Man-(1->2)-alpha-D-Man-(1->3)-[alpha-D-Man-(1->6)]-beta-D-Man-(1->4)-beta-D-GlcNAc-(1->4)-alpha-D-GlcNAc-diphospho-di-trans,poly-cis-dolichol + a di-trans,poly-cis-dolichyl beta-D-mannosyl phosphate = an alpha-D-Man-(1->2)-alpha-D-Man-(1->2)-alpha-D-Man-(1->3)-[alpha-D-Man-(1->3)-alpha-D-Man-(1->6)]-beta-D-Man-(1->4)-beta-D-GlcNAc-(1->4)-alpha-D-GlcNAc-diphospho-di-trans,poly-cis-dolichol + a di-trans,poly-cis-dolichyl phosphate + H(+) [RHEA:29527]
Member: dolichyl-P-Man:Man7GlcNAc2-PP-dolichol alpha-1,6-mannosyltransferase (EC 2.4.1.260). Genes: N310_04107 (A0A091NF49)
  an alpha-D-Man-(1->2)-alpha-D-Man-(1->2)-alpha-D-Man-(1->3)-[alpha-D-Man-(1->2)-alpha-D-Man-(1->3)-alpha-D-Man-(1->6)]-beta-D-Man-(1->4)-beta-D-GlcNAc-(1->4)-alpha-D-GlcNAc-diphospho-di-trans,poly-cis-dolichol + a di-trans,poly-cis-dolichyl beta-D-mannosyl phosphate = an alpha-D-Man-(1->2)-alpha-D-Man-(1->2)-alpha-D-Man-(1->3)-[alpha-D-Man-(1->2)-alpha-D-Man-(1->3)-[alpha-D-Man-(1->6)]-alpha-D-Man-(1->6)]-beta-D-Man-(1->4)-beta-D-GlcNAc-(1->4)-alpha-D-GlcNAc-diphospho-di-trans,poly-cis-dolichol + a di-trans,poly-cis-dolichyl phosphate + H(+) [RHEA:29535]
Member: dolichyl-P-Glc:Man9GlcNAc2-PP-dolichol alpha-1,3-glucosyltransferase (EC 2.4.1.267). Genes: N310_01863 (A0A091MUK9)
  an alpha-D-Man-(1->2)-alpha-D-Man-(1->2)-alpha-D-Man-(1->3)-[alpha-D-Man-(1->2)-alpha-D-Man-(1->3)-[alpha-D-Man-(1->2)-alpha-D-Man-(1->6)]-alpha-D-Man-(1->6)]-beta-D-Man-(1->4)-beta-D-GlcNAc-(1->4)-alpha-D-GlcNAc-diphospho-di-trans,poly-cis-dolichol + a di-trans,poly-cis-dolichyl beta-D-glucosyl phosphate = an alpha-D-Glc-(1->3)-alpha-D-Man-(1->2)-alpha-D-Man-(1->2)-alpha-D-Man-(1->3)-[alpha-D-Man-(1->2)-alpha-D-Man-(1->3)-[alpha-D-Man-(1->2)-alpha-D-Man-(1->6)]-alpha-D-Man-(1->6)]-beta-D-Man-(1->4)-beta-D-GlcNAc-(1->4)-alpha-D-GlcNAc-diphospho-di-trans,poly-cis-dolichol + a di-trans,poly-cis-dolichyl phosphate + H(+) [RHEA:30635]
Member: glucosylceramide beta-1,4-galactosyltransferase (EC 2.4.1.274). Genes: N310_08784 (A0A091MVN9)
  a beta-D-glucosyl-(1<->1')-N-acylsphing-4-enine + UDP-alpha-D-galactose = a beta-D-Gal-(1->4)-beta-D-Glc-(1<->1)-Cer(d18:1(4E)) + UDP + H(+) [RHEA:31495]
Member: protein O-mannose beta-1,4-N-acetylglucosaminyltransferase (EC 2.4.1.312). Genes: N310_09848 (A0A091NP49)
  3-O-(alpha-D-mannosyl)-L-threonyl-[protein] + UDP-N-acetyl-alpha-D-glucosamine = 3-O-(N-acetyl-beta-D-glucosaminyl-(1->4)-alpha-D-mannosyl)-L-threonyl-[protein] + UDP + H(+) [RHEA:37663]
Member: polypeptide N-acetylgalactosaminyltransferase (EC 2.4.1.41). Genes: N310_02138 (A0A091MIJ3), N310_04069 (A0A091MUJ4), N310_05905 (A0A091MX37), N310_05688 (A0A091NA31), N310_04776 (A0A091NFR6)
  L-threonyl-[protein] + UDP-N-acetyl-alpha-D-galactosamine = a 3-O-[N-acetyl-alpha-D-galactosaminyl]-L-threonyl-[protein] + UDP + H(+) [RHEA:52424]
  L-seryl-[protein] + UDP-N-acetyl-alpha-D-galactosamine = a 3-O-[N-acetyl-alpha-D-galactosaminyl]-L-seryl-[protein] + UDP + H(+) [RHEA:23956]
Member: ditrans,polycis-polyprenyl diphosphate synthase [(2E,6E)-farnesyl diphosphate specific] (EC 2.5.1.87). Genes: N310_12525 (A0A091N1K7)
  n isopentenyl diphosphate + (2E,6E)-farnesyl diphosphate = a di-trans,poly-cis-polyprenyl diphosphate + n diphosphate [RHEA:53008]
Member: dolichyl-phosphate-mannose--protein mannosyltransferase (EC 2.4.1.109). Genes: N310_02441 (A0A091N3I8)
  a di-trans,poly-cis-dolichyl beta-D-mannosyl phosphate + L-threonyl-[protein] = 3-O-(alpha-D-mannosyl)-L-threonyl-[protein] + a di-trans,poly-cis-dolichyl phosphate + H(+) [RHEA:53396]
  a di-trans,poly-cis-dolichyl beta-D-mannosyl phosphate + L-seryl-[protein] = 3-O-(alpha-D-mannosyl)-L-seryl-[protein] + a di-trans,poly-cis-dolichyl phosphate + H(+) [RHEA:17377]
Member. Genes: N310_13442 (A0A091MVG1)
  3-O-(alpha-D-mannosyl)-L-threonyl-[protein] + UDP-N-acetyl-alpha-D-glucosamine = 3-O-(N-acetyl-beta-D-glucosaminyl-(1->2)-alpha-D-mannosyl)-L-threonyl-[protein] + UDP + H(+) [RHEA:54128]
Member. Genes: N310_05207 (A0A091MGV7)
  an N-acetyl-alpha-neuraminyl-(2->3)-beta-D-galactosyl-(1->4)-N-acetyl-beta-D-glucosaminyl derivative + GDP-beta-L-fucose = an alpha-Neu5Ac-(2->3)-beta-D-Gal-(1->4)-[alpha-L-Fuc-(1->3)]-beta-D-GlcNAc derivative + GDP + H(+) [RHEA:56076]
Member. Genes: N310_09750 (A0A091MR73), N310_07435 (A0A091N709)
  N(4)-(alpha-D-Man-(1->2)-alpha-D-Man-(1->2)-alpha-D-Man-(1->3)-[alpha-D-Man-(1->2)-alpha-D-Man-(1->3)-[alpha-D-Man-(1->2)-alpha-D-Man-(1->6)]-alpha-D-Man-(1->6)]-beta-D-Man-(1->4)-beta-D-GlcNAc-(1->4)-beta-D-GlcNAc)-L-asparaginyl-[protein] (N-glucan mannose isomer 9A1,2,3B1,2,3) + UDP-alpha-D-glucose = N(4)-(alpha-D-Glc-(1->3)-alpha-D-Man-(1->2)-alpha-D-Man-(1->2)-alpha-D-Man-(1->3)-[alpha-D-Man-(1->2)-alpha-D-Man-(1->3)-[alpha-D-Man-(1->2)-alpha-D-Man-(1->6)]-alpha-D-Man-(1->6)]-beta-D-Man-(1->4)-beta-D-GlcNAc-(1->4)-beta-D-GlcNAc)-L-asparaginyl-[protein] + UDP + H(+) [RHEA:61304]
Member: peptide-O-fucosyltransferase (EC 2.4.1.221). Genes: N310_10317 (A0A091MHI6)
  L-threonyl-[protein] + GDP-beta-L-fucose = 3-O-(alpha-L-fucosyl)-L-threonyl-[protein] + GDP + H(+) [RHEA:70491]
  L-seryl-[protein] + GDP-beta-L-fucose = 3-O-(alpha-L-fucosyl)-L-seryl-[protein] + GDP + H(+) [RHEA:63644]
Other members. Genes: N310_00989 (A0A091MET4), N310_00809 (A0A091MFC0), N310_01848 (A0A091MG26), N310_03768 (A0A091MLJ0), N310_03065 (A0A091MN99), N310_02896 (A0A091MNH8), N310_02312 (A0A091MNR3), N310_12170 (A0A091MWM3), N310_01395 (A0A091MZ44), N310_05100 (A0A091N0K0), N310_07407 (A0A091N3Y3), N310_08643 (A0A091NAX9), N310_03935 (A0A091NCU0), N310_02131 (A0A091NJK5), N310_06413 (A0A091NK94)
